Phenylacetate degradation in Cryobacterium psychrotolerans

Class: Aromatic compound metabolism. Proteins placed by automatic annotation (unreviewed entries).

Member: phenylacetate--CoA ligase (EC 6.2.1.30). Genes: SAMN05216282_10978 (A0A1G9DK85)
  2-phenylacetate + ATP + CoA = phenylacetyl-CoA + AMP + diphosphate [RHEA:20956]
